L-proline biosynthesis in Syntrophaceticus schinkii

Class: Amino-acid biosynthesis. Proteins placed by automatic annotation (unreviewed entries).

Sub-pathway: L-glutamate 5-semialdehyde from L-glutamate
Step 1 of 2: glutamate 5-kinase (EC 2.7.2.11). Genes: proB (SSCH_170041, A0A0B7MKW6)
  L-glutamate + ATP = L-glutamyl 5-phosphate + ADP [RHEA:14877]
Step 2 of 2: glutamate-5-semialdehyde dehydrogenase (EC 1.2.1.41). Genes: proA (SSCH_170040, A0A0B7MK64)
  L-glutamate 5-semialdehyde + phosphate + NADP(+) = L-glutamyl 5-phosphate + NADPH + H(+) [RHEA:19541]

Sub-pathway: L-proline from L-glutamate 5-semialdehyde
Step 1 of 1: pyrroline-5-carboxylate reductase (EC 1.5.1.2). Genes: proC (SSCH_1070004, A0A0B7MGX4)
  L-proline + NAD(+) = (S)-1-pyrroline-5-carboxylate + NADH + 2 H(+) [RHEA:14105]
  L-proline + NADP(+) = (S)-1-pyrroline-5-carboxylate + NADPH + 2 H(+) [RHEA:14109]
